EMBL GEMs Streptomyces thermoautotrophicus UBT1: Fatty acid activation
Organism: Streptomyces thermoautotrophicus UBT1
3 reactions and 5 genes.
The model file names no subsystems; reactions are grouped by the subsystem or pathway that their identifiers have in BiGG, VMH, KEGG or MetaCyc, so a group may be only a fragment of its pathway.

1. Fatty acid  CoA ligase  hexadecanoate, EC 6.2.1.3
   ATP + CoA + Hexadecanoate (n-C16:0) => AMP + Palmitoyl-CoA (n-C16:0CoA) + Diphosphate  (cytosol)
   Genes: WP_066883909.1 or WP_066888283.1 or WP_066889691.1 or WP_066891510.1 or WP_067068204.1

2. Fatty acid  CoA ligase  hexadecenoate
   ATP + CoA + Hexadecenoate (n-C16:1) => AMP + Hexadecenoyl-CoA (n-C16:1CoA) + Diphosphate  (cytosol)
   Genes: WP_066883909.1 or WP_066889691.1 or WP_066891510.1

3. Fatty acid  CoA ligase  octadecenoate
   ATP + CoA + Octadecenoate (n-C18:1) => AMP + Octadecenoyl-CoA (n-C18:1CoA) + Diphosphate  (cytosol)
   Genes: WP_066883909.1 or WP_066889691.1 or WP_066891510.1